Histidine metabolism in Agrobacterium albertimagni AOL15
Subsystem of EMBL GEMs Agrobacterium albertimagni AOL15, a genome-scale metabolic model of Agrobacterium albertimagni AOL15. It holds 17 reactions and 20 genes.
The model file names no subsystems; reactions are grouped by the subsystem or pathway that their identifiers have in BiGG, VMH, KEGG or MetaCyc, so a group may be only a fragment of its pathway.

- Allantoate + H2O <-> (-)-Ureidoglycolate + Urea in the cytosol. Allantoate amidinohydrolase  reversible (EC 3.5.3.4), encoded by WP_006725753.1.
- ATP + Alpha-D-Ribose 5-phosphate <-> AMP + H+ + 5-Phospho-alpha-D-ribose 1-diphosphate in the cytosol. Phosphoribosylpyrophosphate synthetase (EC 2.7.6.1), encoded by WP_006725592.1.
- ATP + 5-Phospho-alpha-D-ribose 1-diphosphate -> Diphosphate + 1-(5-Phosphoribosyl)-ATP in the cytosol. ATP phosphoribosyltransferase (EC 2.4.2.17), encoded by WP_006726587.1.
- H2O + 1-(5-Phosphoribosyl)-ATP -> H+ + Diphosphate + 1-(5-Phosphoribosyl)-AMP in the cytosol. Phosphoribosyl-ATP pyrophosphatase (EC 3.6.1.31), encoded by WP_006724177.1.
- H2O + 1-(5-Phosphoribosyl)-AMP -> 1-(5-Phosphoribosyl)-5-[(5-phosphoribosylamino)methylideneamino]imidazole-4-carboxamide in the cytosol. Phosphoribosyl-AMP cyclohydrolase (EC 3.5.4.19), encoded by WP_006724177.1 or WP_006728437.1.
- 1-(5-Phosphoribosyl)-5-[(5-phosphoribosylamino)methylideneamino]imidazole-4-carboxamide <-> 5-[(5-phospho-1-deoxyribulos-1-ylamino)methylideneamino]-1-(5-phosphoribosyl)imidazole-4-carboxamide in the cytosol. 1-(5-phosphoribosyl)-5-[(5-phosphoribosylamino)methylideneamino)imidazole-4-carboxamide isomerase (EC 5.3.1.16), encoded by WP_006724175.1.
- L-Glutamine + 5-[(5-phospho-1-deoxyribulos-1-ylamino)methylideneamino]-1-(5-phosphoribosyl)imidazole-4-carboxamide -> 5-Amino-1-(5-Phospho-D-ribosyl)imidazole-4-carboxamide + D-erythro-1-(Imidazol-4-yl)glycerol 3-phosphate + L-Glutamate + H+ in the cytosol. Imidazole-glycerol-3-phosphate synthase (EC 4.1.3.-), encoded by WP_006726251.1 or (WP_006724174.1 and WP_006724176.1).
- D-erythro-1-(Imidazol-4-yl)glycerol 3-phosphate -> H2O + 3-(Imidazol-4-yl)-2-oxopropyl phosphate in the cytosol. Imidazoleglycerol-phosphate dehydratase (EC 4.2.1.19), encoded by WP_006724173.1.
- L-Glutamate + 3-(Imidazol-4-yl)-2-oxopropyl phosphate -> 2-Oxoglutarate + L-Histidinol phosphate in the cytosol. Histidinol-phosphate transaminase (EC 2.6.1.9), encoded by WP_006724398.1 or WP_006727351.1.
- H2O + L-Histidinol phosphate -> L-Histidinol + Phosphate in the cytosol. Histidinol-phosphatase (EC 3.1.3.15), encoded by WP_006726863.1.
- H2O + L-Histidinol + 2 Nicotinamide adenine dinucleotide -> 3 H+ + L-Histidine + 2 Nicotinamide adenine dinucleotide - reduced in the cytosol. Histidinol dehydrogenase (EC 1.1.1.23), encoded by WP_006727910.1.
- L-Histidine -> Ammonium + Urocanate in the cytosol. Histidase r (EC 4.3.1.3), encoded by WP_006725317.1 or WP_006725319.1.
- H2O + Urocanate -> 4-Imidazolone-5-propanoate in the cytosol. Urocanase (EC 4.2.1.49), encoded by WP_006725321.1.
- H2O + 4-Imidazolone-5-propanoate -> H+ + N-Formimidoyl-L-glutamate in the cytosol. Imidazolonepropionase (EC 3.5.2.7), encoded by WP_006725318.1.
- H+ + H2O + N-Formimidoyl-L-glutamate -> L-Glutamate + Formamide in the cytosol. Formimidoylglutamase (EC 3.5.3.8), no gene assigned.
- 2 H+ + H2O + N-Formimidoyl-L-glutamate -> Ammonia + N-Formyl-L-glutamate in the cytosol. FORGLUIH (EC 3.5.3.13), encoded by WP_006725316.1.
- H2O + N-Formyl-L-glutamate -> Formate + L-Glutamate + 2 H+ in the cytosol. N-Formyl-L-glutamate amidohydrolase (EC 3.5.1.68), encoded by WP_006725320.1.